Vitamin B12 metabolism in Rothia mucilaginosa M508
Subsystem of AGORA2 Rothia mucilaginosa M508, a genome-scale metabolic model of Rothia mucilaginosa M508, version 2.01. It holds 10 reactions and 4 genes.

reaction | equation | compartment | EC | gene rule | PMID
Cobinamide adenyltransferase | ATP + Cobinamide + H+ ⇌ Adenosyl cobinamide + triphosphate(5-) | cytosol | 2.5.1.17 | - | -
Adenosyl cobinamide kinase | Adenosyl cobinamide + ATP → Adenosyl cobinamide phosphate + ADP + H+ | cytosol | 2.7.1.156 | - | -
Adenosyl cobinamide phosphate guanyltransferase | Adenosyl cobinamide phosphate + GTP + H+ → Adenosine-GDP-cobinamide + Diphosphate | cytosol | 2.7.1.156 | - | -
Adenosylcobalamin 5-phosphate synthase | Adenosine-GDP-cobinamide + N1-(alpha-D-ribosyl)-5,6-dimethylbenzimidazole → Adenosylcobalamin + GMP + H+ | cytosol | 3.1.3.73 | - | -
Oxygen Independent coproporphyrinogen-III oxidase | 2 S-Adenosyl-L-methionine + Coproporphyrinogen III → 2 CO2 + 2 5-Deoxyadenosine + 2 L-methionine + Protoporphyrinogen IX | cytosol | 1.3.99.22 | - | -
alpha-ribazole 5-phosphate phosphatase | N1-(5-Phospho-alpha-D-ribosyl)-5,6-dimethylbenzimidazole + H2O → phosphate + N1-(alpha-D-ribosyl)-5,6-dimethylbenzimidazole | cytosol | 3.1.3.- | - | -
S adenosyl L methionine uroporphyrinogen III C methyltransferase | S-Adenosyl-L-methionine + Uroporphyrinogen III ⇌ S-Adenosyl-L-homocysteine + H+ + Precorrin 1 | cytosol | - | HMPREF0737_RS04200 or HMPREF0737_RS03045 | -
S adenosyl L methionine precorrin 1 C methyltransferase | S-Adenosyl-L-methionine + Precorrin 1 ⇌ S-Adenosyl-L-homocysteine + dihydrosirohydrochlorin | cytosol | - | HMPREF0737_RS03045 or HMPREF0737_RS04200 | -
sirohydrochlorin dehydrogenase (NAD) | dihydrosirohydrochlorin + NAD+ → H+ + NADH + sirohydrochlorin | cytosol | 1.3.1.76, 2.1.1.107 | 563033.4.596_2.peg or 563033.4.817_2.peg | -
sirohydrochlorin ferrochelatase | Fe2+ + sirohydrochlorin → 3 H+ + Siroheme | cytosol | 2.1.1.107, 1.3.1.76, 4.99.1.4 | - | -